A KEGG organism pathway
Organism: Pseudopropionibacterium propionicum (Prokaryotes > Bacteria > Actinomycetota > Arachnia)
Derived from the reference map by orthology, which does not show that the pathway is active here.

Reactions:
  D-Ornithine <=> (2R,4S)-2,4-Diaminopentanoate (R02461, EC 5.4.3.5). Catalysed by D-ornithine 4,5-aminomutase subunit beta: HMPREF9154_0896; D-ornithine 4,5-aminomutase subunit alpha: HMPREF9154_0895.
  (2R,4S)-2,4-Diaminopentanoate <=> 2-Amino-4-oxopentanoic acid. (2R,4S)-2,4-Diaminopentanoate + H2O + NAD+ <=> 2-Amino-4-oxopentanoic acid + Ammonia + NADH + H+ (R04200, EC 1.4.1.12, 1.4.1.26). Catalysed by 2,4-diaminopentanoate dehydrogenase: HMPREF9154_0892.
  (2R,4S)-2,4-Diaminopentanoate <=> 2-Amino-4-oxopentanoic acid. (2R,4S)-2,4-Diaminopentanoate + NADP+ + H2O <=> 2-Amino-4-oxopentanoic acid + NADPH + Ammonia + H+ (R04201, EC 1.4.1.12). Catalysed by 2,4-diaminopentanoate dehydrogenase: HMPREF9154_0892.
  L-Alanine <=> D-Alanine (R00401, EC 5.1.1.1). Catalysed by alanine racemase: alr (HMPREF9154_0329).
  D-Alanine => D-Alanyl-D-alanine. ATP + 2 D-Alanine <=> ADP + Orthophosphate + D-Alanyl-D-alanine (R01150, EC 6.3.2.4). Catalysed by D-alanine-D-alanine ligase: HMPREF9154_3181, HMPREF9154_1362.
  D-Alanine => O-D-Alanyl-poly(ribitol phosphate). ATP + D-Alanine + Poly(ribitol phosphate) <=> AMP + Diphosphate + O-D-Alanyl-poly(ribitol phosphate) (R02718, EC 6.1.1.13). Catalysed by D-alanine--poly(phosphoribitol) ligase subunit 1: HMPREF9154_3067; D-alanine--poly(phosphoribitol) ligase subunit 2: dltC (HMPREF9154_3069).
  D-Glutamine => D-Glutamate. D-Glutamine + H2O <=> D-Glutamate + Ammonia (R01579, EC 3.5.1.2). Catalysed by phosphoribosylformylglycinamidine synthase subunit PurQ / glutaminase: purQ (HMPREF9154_0513).
  D-Glutamate => UDP-N-acetylmuramoyl-L-alanyl-D-glutamate. ATP + UDP-N-acetylmuramoyl-L-alanine + D-Glutamate <=> ADP + Orthophosphate + UDP-N-acetylmuramoyl-L-alanyl-D-glutamate (R02783, EC 6.3.2.9). Catalysed by UDP-N-acetylmuramoylalanine--D-glutamate ligase: murD (HMPREF9154_1922).
  L-Glutamate <=> D-Glutamate (R00260, EC 5.1.1.3). Catalysed by glutamate racemase: murI (HMPREF9154_0973).
  D-Serine <=> Pyruvate. D-Serine <=> Pyruvate + Ammonia (R00221, EC 4.3.1.18). Catalysed by D-serine dehydratase: dsdA (HMPREF9154_0768).
  L-Ornithine <=> D-Ornithine (R00672, EC 5.1.1.12). Catalysed by ornithine racemase: HMPREF9154_0898.
  D-Proline => 5-Aminopentanoate. 5-Aminopentanoate <=> D-Proline (R02825, EC 1.4.1.12). Catalysed by 2,4-diaminopentanoate dehydrogenase: HMPREF9154_0892.
  LL-2,6-Diaminoheptanedioate <=> meso-2,6-Diaminoheptanedioate (R02735, EC 5.1.1.7). Catalysed by diaminopimelate epimerase: dapF (HMPREF9154_1378).
  meso-2,6-Diaminoheptanedioate => L-Lysine. meso-2,6-Diaminoheptanedioate <=> L-Lysine + CO2 (R00451, EC 4.1.1.20). Catalysed by diaminopimelate decarboxylase: lysA (HMPREF9154_1403).
  (2R,5S)-2,5-Diaminohexanoate => 2-Amino-5-oxohexanoate. (2R,5S)-2,5-Diaminohexanoate + H2O + NAD+ <=> 2-Amino-5-oxohexanoate + Ammonia + NADH + H+ (R04687, EC 1.4.1.12). Catalysed by 2,4-diaminopentanoate dehydrogenase: HMPREF9154_0892.
  (2R,5S)-2,5-Diaminohexanoate => 2-Amino-5-oxohexanoate. (2R,5S)-2,5-Diaminohexanoate + H2O + NADP+ <=> 2-Amino-5-oxohexanoate + Ammonia + NADPH + H+ (R04688, EC 1.4.1.12). Catalysed by 2,4-diaminopentanoate dehydrogenase: HMPREF9154_0892.

This pathway is D-Amino acid metabolism - Pseudopropionibacterium propionicum.
KEGG pathway ppc00470
Class: Metabolism > Metabolism of other amino acids
